Terpenoid backbone biosynthesis in Methylovorus sp. (strain MP688)
Subsystem of Path2Models BMID000000141357, a genome-scale metabolic model of Methylovorus sp. (strain MP688). It holds 17 reactions and 19 genes.
The model assigns no subsystems; reactions are grouped by the KEGG pathway of their KEGG reaction, so a group may be only a fragment of its pathway. Arrows are two-way because the pipeline did not curate directions.

reaction | equation | compartment | EC | gene rule | PMID
1-Deoxy-D-xylulose-5-phosphate pyruvate-lyase (carboxylating) | H(+) + pyruvate + D-glyceraldehyde 3-phosphate ⇌ CO(2) + 1-deoxy-D-xylulose 5-phosphate(2-) | intracellular | 2.2.1.7 | MPQ_0622 or MetaCyc_GHJT_622_MONOMER | -
1-Deoxy-D-xylulose-5-phosphate isomeroreductase | H(+) + NADPH + 1-deoxy-D-xylulose 5-phosphate(2-) ⇌ 2-C-methyl-D-erythritol 4-phosphate(2-) + NADP(+) | intracellular | 1.1.1.267 | MPQ_1478 or MetaCyc_GHJT_1478_MONOMER | -
CTP: 2-C-Methyl-D-erythritol 4-phosphate cytidylyltransferase | H(+) + diphosphate(3-) + 4-CDP-2-C-methyl-D-erythritol(2-) ⇌ H(+) + 2-C-methyl-D-erythritol 4-phosphate(2-) + CTP(3-) | intracellular | 2.7.7.60 | MPQ_1250 or MetaCyc_GHJT_1250_MONOMER | -
dimethyallyl diphosphate:NADP+ oxidoreductase | Dimethylallyl diphosphate + H2O + NADP(+) ⇌ H(+) + NADPH + 1-hydroxy-2-methyl-2-(E)-butenyl 4-diphosphate | intracellular | 1.17.1.2 | MPQ_2542 or MetaCyc_GHJT_2542_MONOMER | -
(E)-4-hydroxy-3-methylbut-2-en-1-yl-diphosphate:oxidized ferredoxin oxidoreductase (hydrating) | H(+) + 2-C-methyl-D-erythritol 2,4-cyclic diphosphate(2-) + 2 reduced ferredoxin ⇌ 2 oxidized ferredoxin + H2O + 1-hydroxy-2-methyl-2-(E)-butenyl 4-diphosphate | intracellular | 1.17.7.1 | MPQ_1715 or MetaCyc_GHJT_1715_MONOMER | -
R08210 | Dimethylallyl diphosphate + H2O + NAD(+) ⇌ H(+) + NADH(2-) + 1-hydroxy-2-methyl-2-(E)-butenyl 4-diphosphate | intracellular | 1.17.1.2 | MPQ_2542 | -
isopentenyl-diphosphate:NAD(P)+ oxidoreductase | H2O + NADP(+) + Isopentenyl diphosphate ⇌ H(+) + NADPH + 1-hydroxy-2-methyl-2-(E)-butenyl 4-diphosphate | intracellular | 1.17.1.2 | MPQ_2542 or MetaCyc_GHJT_2542_MONOMER | -
isopentenyl-diphosphate:NAD+ oxidoreductase | H2O + NAD(+) + Isopentenyl diphosphate ⇌ H(+) + NADH(2-) + 1-hydroxy-2-methyl-2-(E)-butenyl 4-diphosphate | intracellular | 1.17.1.2 | MPQ_2542 | -
2-trans,6-trans-farnesol:NADP+ 1-oxidoreductase | H(+) + (2E,6E)-farnesal + NADPH ⇌ (2E,6E)-farnesol + NADP(+) | intracellular | 1.1.1.216 | - | -
ATP:4-(Cytidine 5'-diphospho)-2-C-methyl-D-erythritol 2-phosphotransferase | H(+) + 4-CDP-2-C-methyl-D-erythritol 2-phosphate + ADP ⇌ 4-CDP-2-C-methyl-D-erythritol(2-) + ATP | intracellular | 2.7.1.148 | MPQ_2033 or MetaCyc_GHJT_2033_MONOMER | -
2-Phospho-4-(cytidine 5'-diphospho)-2-C-methyl-D-erythritol CMP-lyase (cyclizing) | 4-CDP-2-C-methyl-D-erythritol 2-phosphate ⇌ 2-C-methyl-D-erythritol 2,4-cyclic diphosphate(2-) + CMP | intracellular | 4.6.1.12 | MPQ_1251 or MetaCyc_GHJT_1251_MONOMER | -
CAAX protease | H2O + S-Farnesyl protein ⇌ a peptide + Protein C-terminal S-farnesyl-L-cysteine | intracellular | 3.4.22.-, 3.4.24.84 | MPQ_1514 | -
Isopentenyl-diphosphate delta3-delta2-isomerase | Dimethylallyl diphosphate ⇌ Isopentenyl diphosphate | intracellular | 5.3.3.2 | - | -
GPPSYN-RXN | Dimethylallyl diphosphate + Isopentenyl diphosphate ⇌ Geranyl diphosphate + diphosphate(3-) | intracellular | 2.5.1.1, 2.5.1.10, 2.5.1.29 | MPQ_0623 | -
Geranyl-diphosphate:isopentenyl-diphosphate geranyltrans-transferase | Geranyl diphosphate + Isopentenyl diphosphate ⇌ diphosphate(3-) + Farnesyl diphosphate | intracellular | 2.5.1.1, 2.5.1.10, 2.5.1.29 | MPQ_0623 | -
(2E,6E)-farnesyl-diphosphate:isopentenyl-diphosphate cistransferase (adding 8 isopentenyl units) | Farnesyl diphosphate + 8 Isopentenyl diphosphate ⇌ 8 diphosphate(3-) + Undecaprenyl diphosphate | intracellular | 2.5.1.31 | MPQ_1480 or MetaCyc_GHJT_1480_MONOMER | -
(2E,6E)-farnesyl-diphosphate:isopentenyl-diphosphate farnesyltranstransferase (adding 5 isopentenyl units) | Farnesyl diphosphate + 5 Isopentenyl diphosphate ⇌ 5 diphosphate(3-) + all-trans-Octaprenyl diphosphate | intracellular | 2.5.1.90 | MPQ_0535 | -